Carnitine O-palmitoyltransferase 1, liver isoform (Cpt1a, UniProt P97742)

Organism: Mus musculus
EC: 2.3.1.21
Copies in the complex: 6

Function:
Catalyzes the transfer of the acyl group of long-chain fatty acid-CoA conjugates onto carnitine, an essential step for the mitochondrial uptake of long-chain fatty acids and their subsequent beta-oxidation in the mitochondrion. Plays an important role in triglyceride metabolism.

Reactions catalysed:
Palmityl-CoA + L-Carnitine <=> Coenzyme A + L-Palmitoylcarnitine